One subsystem of EMBL GEMs Prosthecochloris aestuarii DSM 271, a genome-scale metabolic model of Prosthecochloris aestuarii DSM 271: 3 reactions and 4 genes.
The model file names no subsystems; reactions are grouped by the subsystem or pathway that their identifiers have in BiGG, VMH, KEGG or MetaCyc, so a group may be only a fragment of its pathway.

reaction | equation | compartment | EC | gene rule | PMID
Inorganic diphosphatase | H2O + Diphosphate -> H+ + 2 Phosphate | cytosol | 3.6.1.1 | WP_012504809.1 or WP_012505047.1 or WP_012506386.1 | -
Inorganic triphosphatase | H2O + Inorganic triphosphate -> H+ + Phosphate + Diphosphate | cytosol | 3.6.1.25 | WP_012505047.1 or WP_012506386.1 | -
Phosphoenolpyruvate carboxykinase | ATP + Oxaloacetate -> ADP + CO2 + Phosphoenolpyruvate | cytosol | 4.1.1.49 | WP_012504655.1 | -

Genes: WP_012504809.1, WP_012505047.1, WP_012506386.1, WP_012504655.1

Subsystem: Anaplerotic Reactions